Triacylglycerol biosynthesis in Arabis nemorensis

Class: Glycerolipid metabolism. Proteins placed by automatic annotation (unreviewed entries).

Member: diacylglycerol O-acyltransferase (EC 2.3.1.20); long-chain-alcohol O-fatty-acyltransferase (EC 2.3.1.75). Genes: ANE_LOCUS4766 (A0A565AY33), ANE_LOCUS13120 (A0A565BM61), ANE_LOCUS19750 (A0A565C6N8), ANE_LOCUS24725 (A0A565CL77), ANE_LOCUS26258 (A0A565CQI0)
  an acyl-CoA + a 1,2-diacyl-sn-glycerol = a triacyl-sn-glycerol + CoA [RHEA:10868]
  a long chain fatty alcohol + a fatty acyl-CoA = a long-chain alcohol wax ester + CoA [RHEA:38443]
Other members. Genes: ANE_LOCUS10076 (A0A565BEA7)
